# Vesicle trafficking > endocytic trafficking

Organism: Marchantia polymorpha
Source: MapMan bin assignment (MapMan store resource 538)

Vesicle trafficking > endocytic trafficking > ESCRT-mediated sorting (23):
mapoly0007s0150, mapoly0055s0078, mapoly0043s0080, mapoly0016s0116, mapoly0032s0118, mapoly0070s0080, mapoly0195s0002, mapoly0113s0057, mapoly0105s0005, mapoly0084s0027, mapoly0073s0065, mapoly0030s0083, mapoly0136s0022, mapoly0186s0005, mapoly0072s0023, mapoly0053s0010, mapoly0004s0185, mapoly0064s0038, mapoly0013s0110, mapoly0002s0091, mapoly0102s0021, mapoly0004s0140, mapoly0004s0039

Vesicle trafficking > endocytic trafficking > ubiquitylated cargo adaptation (4):
- mapoly0179s0015
- mapoly0027s0043
- mapoly0065s0071
- mapoly0004s0114

Vesicle trafficking > endocytic trafficking > endocytic recycling (1):
mapoly0054s0094

Vesicle trafficking > endocytic trafficking > clathrin-independent machinery (2):
- mapoly0085s0004
- mapoly0085s0003

Identifier: 22.3
Parent bin: Vesicle trafficking
Child terms with annotated genes: Vesicle trafficking > endocytic trafficking > ESCRT-mediated sorting (23); Vesicle trafficking > endocytic trafficking > ubiquitylated cargo adaptation (4); Vesicle trafficking > endocytic trafficking > endocytic recycling (1); Vesicle trafficking > endocytic trafficking > clathrin-independent machinery (2)
